AGORA2 Achromobacter xylosoxidans ERR2221245: Glyoxylate and dicarboxylate metabolism
Organism: Achromobacter xylosoxidans ERR2221245
19 reactions and 25 genes.

reaction | equation | compartment | EC | gene rule | PMID
3HBCOAOX: (R)-3-Hydroxybutanoyl-CoA:NADP+ oxidoreductase | (R)-3-hydroxybutanoyl-CoA(4-) + NADP+ <-> Acetoacetyl-CoA + H+ + NADPH | cytosol | - | ERR2221245.contigs.RAST.CDS.4719 or ERR2221245.contigs.RAST.CDS.3644 or ERR2221245.contigs.RAST.CDS.4960 | -
FORAMD: formamidase | Formamide + H2O -> Formate + Ammonium | cytosol | 3.5.1.49 | - | -
FDH: Formate Dehydrogenase | Formate + NAD+ -> CO2 + NADH | cytosol | 1.2.1.2 | (ERR2221245.contigs.RAST.CDS.3904 or ERR2221245.contigs.RAST.CDS.3905) or ERR2221245.contigs.RAST.CDS.3902 or ERR2221245.contigs.RAST.CDS.3903 or ERR2221245.contigs.RAST.CDS.5626 | -
GLFRDO: glu-L[c]:ferredoxin oxidoreductase (transaminating) | Oxidized ferredoxin + 2 L-glutamate <-> 2-Oxoglutarate + Reduced ferredoxin + L-glutamine | cytosol | 1.4.7.1 | ERR2221245.contigs.RAST.CDS.1344 | -
GLXS: Glyoxylate synthase, reversible | CoA + H+ + L-malate <-> Acetyl-CoA + glyoxylate + H2O | cytosol | 2.3.3.9 | ERR2221245.contigs.RAST.CDS.2908 | -
GLXO1: Glyoxylate Oxidase | glyoxylate + H2O + NAD+ -> 2 H+ + NADH + oxalate(2-) | cytosol | - | ERR2221245.contigs.RAST.CDS.1051 or ERR2221245.contigs.RAST.CDS.1903 or ERR2221245.contigs.RAST.CDS.3887 or ERR2221245.contigs.RAST.CDS.316 or ERR2221245.contigs.RAST.CDS.637 or ERR2221245.contigs.RAST.CDS.1772 | -
HPYRI: hydroxypyruvate isomerase | 3-hydroxypyruvate <-> 2-Hydroxy-3-oxopropanoate | cytosol | 5.3.1.22 | ERR2221245.contigs.RAST.CDS.3198 or ERR2221245.contigs.RAST.CDS.3207 | -
TRSAR: tartronate semialdehyde reductase irreversible | 2-Hydroxy-3-oxopropanoate + H+ + NADH -> D-glycerate + NAD+ | cytosol | - | ERR2221245.contigs.RAST.CDS.707 | -
TARCGLYL: (R,R)-tartrate carboxy-lyase (D-glycerate-forming) | H+ + L-tartrate <-> CO2 + D-glycerate | cytosol | 4.1.1.73 | (ERR2221245.contigs.RAST.CDS.228 or ERR2221245.contigs.RAST.CDS.1912) and (ERR2221245.contigs.RAST.CDS.1912 or ERR2221245.contigs.RAST.CDS.228) | -
TRSARry: tartronate semialdehyde reductase, NADP | 2-Hydroxy-3-oxopropanoate + H+ + NADPH <-> D-glycerate + NADP+ | cytosol | 1.1.1.60 | ERR2221245.contigs.RAST.CDS.707 | -
KHK2: Ketohexokinase (D-Xylulose) | ATP + D-xylulose -> ADP + H+ + D-Xylulose 1-phosphate | cytosol | 2.7.1.5 | - | -
FBA4: D-Fructose 1-Phosphate D-Glyceraldehyde-3-Phosphate-Lyase | D-Xylulose 1-phosphate <-> Dihydroxyacetone phosphate + glycolaldehyde | cytosol | 4.1.2.19 | - | -
PGLYCP: Phosphoglycolate Phosphatase | 2-phosphonatoglycolate(3-) + H2O -> glycolate + phosphate | cytosol | 3.1.3.18 | ERR2221245.contigs.RAST.CDS.3880 | -
GLYCTO1: Glycolate oxidase | glycolate + O2 -> glyoxylate + Hydrogen peroxide | cytosol | 1.1.3.15 | unknown gene and ERR2221245.contigs.RAST.CDS.5185 | -
GLYCTO2: Glycolate oxidase | glycolate + Ubiquinone-8 -> glyoxylate + Ubiquinol-8 | cytosol | 1.1.3.15 | ERR2221245.contigs.RAST.CDS.5187 and ERR2221245.contigs.RAST.CDS.5185 and ERR2221245.contigs.RAST.CDS.5186 | -
GLYCTO3: Glycolate oxidase | glycolate + Menaquinone 8 -> glyoxylate + Menaquinol 8 | cytosol | 1.1.3.15 | ERR2221245.contigs.RAST.CDS.5187 and ERR2221245.contigs.RAST.CDS.5185 and ERR2221245.contigs.RAST.CDS.5186 | -
GLYCTO4: Glycolate oxidase | 2-Demethylmenaquinone 8 + glycolate -> 2-Demethylmenaquinol 8 + glyoxylate | cytosol | 1.1.3.15 | ERR2221245.contigs.RAST.CDS.5187 and ERR2221245.contigs.RAST.CDS.5186 and ERR2221245.contigs.RAST.CDS.5185 | -
TARTRDH: tartrate dehydrogenase | NAD+ + L-tartrate <-> H+ + NADH + Oxaloglycolate | cytosol | 1.1.1.93 | (ERR2221245.contigs.RAST.CDS.228 or ERR2221245.contigs.RAST.CDS.1912) and (ERR2221245.contigs.RAST.CDS.1912 or ERR2221245.contigs.RAST.CDS.228) | -
TARTRDH2: meso-Tartaric acid:NAD+ oxidoreductase | NAD+ + meso-Tartrate <-> H+ + NADH + Oxaloglycolate | cytosol | 1.1.1.93 | (ERR2221245.contigs.RAST.CDS.228 or ERR2221245.contigs.RAST.CDS.1912) and (ERR2221245.contigs.RAST.CDS.1912 or ERR2221245.contigs.RAST.CDS.228) | -